A KEGG organism pathway
Organism: Methanospirillum hungatei (Prokaryotes > Archaea > Methanobacteriota > Methanospirillum)
Genes are placed on KEGG's reference pathway by orthology. The organism may not use every step.

Reactions
  3-Hydroxyanthranilate => Cinnavalininate. 2 3-Hydroxyanthranilate + 4 Oxygen <=> Cinnavalininate + 2 Superoxide + 2 Hydrogen peroxide + 2 H+ (R02670, EC 1.11.1.21). Catalysed by catalase-peroxidase: Mhun_2433.
  2-Oxoadipate => Glutaryl-CoA. 2-Oxoadipate + CoA + NAD+ <=> Glutaryl-CoA + CO2 + NADH + H+ (R01933, EC 1.2.1.-). Catalysed by dihydrolipoyl dehydrogenase: Mhun_2635.
  Acetoacetyl-CoA => Acetyl-CoA. 2 Acetyl-CoA <=> CoA + Acetoacetyl-CoA (R00238, EC 2.3.1.9). Catalysed by acetyl-CoA C-acetyltransferase: Mhun_0150.

This pathway is Tryptophan metabolism - Methanospirillum hungatei.
KEGG pathway mhu00380
Class: Metabolism > Amino acid metabolism
